# Vitamin digestion and absorption - Sander lucioperca (pikeperch)
KEGG pathway sluc04977
Organism: Sander lucioperca (pikeperch) (Eukaryotes > Animals > Fishes > other Teleostei)
Derived from the reference map by orthology, which does not show that the pathway is active here.
Class: Organismal Systems > Digestive system

[Interactions and regulation (reference wiring, genes placed by orthology)]
* cubn binds amn.
* Cyanocobalamin/Methylcobalamin/Cobamide coenzyme binds cubn.
* Cyanocobalamin/Methylcobalamin/Cobamide coenzyme binds mmachc.
* tcn2 binds Cyanocobalamin/Methylcobalamin/Cobamide coenzyme.
* Retinol binds 116038978 [RBP2].

[Genes]
* abcc1 (116045031): multidrug resistance-associated protein 1 isoform X1 [K05665; EC 7.6.2.3]
* abcc6a (116057233): multidrug resistance-associated protein 1 [K05665; EC 7.6.2.3]
* 116058507: multidrug resistance-associated protein 1-like [K05665; EC 7.6.2.3]
* abcd4 (116065954): ATP-binding cassette sub-family D member 4 isoform X1 [K05678; EC 7.6.2.8]
* scarb1 (116041832): scavenger receptor class B member 1 isoform X1 [K13885]
* slc5a6b (116057342): solute carrier family 5 member 6 [K14386]
* slc5a6a (116065555): solute carrier family 5 member 6a isoform X1 [K14386]
* apoba (116036811): apolipoprotein B-100 isoform X1 [K14462]
* slc19a1 (116044666): reduced folate transporter [K14609]
* 116038122: thiamine transporter 1-like [K14610]
* slc19a3a (116045533): thiamine transporter 1 [K14610]
* slc19a3b (116045534): solute carrier family 19 member 3b [K14610]
* slc19a2 (116051796): thiamine transporter 1 [K14610]
* slc23a1 (116034893): solute carrier family 23 member 1 [K14611]
* si:dkey-106n21.1 (116036400): solute carrier family 23 member 2 [K14611]
* slc23a4 (116040250): xan_ur_permease domain-containing protein [K14611]
* slc46a1 (116048304): proton-coupled folate transporter [K14613]
* cubn (116050127): cubilin [K14616]
* lmbrd1 (116052438): LMBR1 domain-containing protein 1 [K14617]
* mmachc (116063239): cyanocobalamin reductase (cyanide-eliminating) / alkylcobalamin dealkylase [K14618; EC 1.16.1.6, 2.5.1.151]
* tcn2 (116056650): transcobalamin-2 [K14619]
* 116035320: riboflavin transporter 2-like isoform X2 [K14620]
* slc52a3-1 (116043562): solute carrier family 52, riboflavin transporter, member 3-A isoform X2 [K14620]
* slc52a3-2a (116047156): riboflavin transporter 2 [K14620]
* plb1 (116057332): phospholipase B1, membrane-associated isoform X1 [K14621; EC 3.1.1.4, 3.1.1.5]
* 116066379: phospholipase B1, membrane-associated [K14621; EC 3.1.1.4, 3.1.1.5]
* 116066380: phospholipase B1, membrane-associated [K14621; EC 3.1.1.4, 3.1.1.5]
* 116038978: retinol binding protein 2 [K14622]
* amn (116059586): protein amnionless [K18259]
